Oxidoreductases: acting on the CH-CH group of donors (EC 1.3) in the metabolic network seed_Seed158879_1 of Staphylococcus aureus (strain N315)

- 4-methyl-trans-hex-2-enoyl-ACP:NAD+ oxidoreductase (A-specific) (rxn05433): NADH + 4-methyl-trans-hex-2-enoyl-ACP => NAD(+) + 4-methyl-hexanoyl-ACP [cytoplasm]. Genes: peg.893. EC 1.3.1.0
- 6-methyl-trans-oct-2-enoyl-ACP:NAD+ oxidoreductase (A-specific) (rxn05434): NADH + 6-methyl-trans-oct-2-enoyl-ACP => NAD(+) + 6-methyl-octanoyl-ACP [cytoplasm]. Genes: peg.893. EC 1.3.1.0
- 8-methyl-trans-dec-2-enoyl-ACP:NAD+ oxidoreductase (A-specific) (rxn05435): NADH + 8-methyl-trans-dec-2-enoyl-ACP => NAD(+) + 8-methyl-decanoyl-ACP [cytoplasm]. Genes: peg.893. EC 1.3.1.0
- 10-methyl-trans-dodec-2-enoyl-ACP:NAD+ oxidoreductase (A-specific) (rxn05436): NADH + 10-methyl-trans-dodec-2-enoyl-ACP => NAD(+) + 10-methyl-dodecanoyl-ACP [cytoplasm]. Genes: peg.893. EC 1.3.1.0
- 12-methyl-trans-tetra-dec-2-enoyl-ACP:NAD+ oxidoreductase (A-specific) (rxn05437): NADH + 12-methyl-trans-tetra-dec-2-enoyl-ACP => NAD(+) + 12-methyl-tetra-decanoyl-ACP [cytoplasm]. Genes: peg.893. EC 1.3.1.0
- 14-methyl-trans-hexa-dec-2-enoyl-ACP:NAD+ oxidoreductase (A-specific) (rxn05438): NADH + 14-methyl-trans-hexa-dec-2-enoyl-ACP => NAD(+) + 14-methyl-hexa-decanoyl-ACP [cytoplasm]. Genes: peg.893. EC 1.3.1.0
- 5-methyl-trans-hex-2-enoyl-ACP:NAD+ oxidoreductase (A-specific) (rxn05439): NADH + 5-methyl-trans-hex-2-enoyl-ACP => NAD(+) + 5-methyl-hexanoyl-ACP [cytoplasm]. Genes: peg.893. EC 1.3.1.0
- 7-methyl-trans-oct-2-enoyl-ACP:NAD+ oxidoreductase (A-specific) (rxn05440): NADH + 7-methyl-trans-oct-2-enoyl-ACP => NAD(+) + 7-methyl-octanoyl-ACP [cytoplasm]. Genes: peg.893. EC 1.3.1.0
- 9-methyl-trans-dec-2-enoyl-ACP:NAD+ oxidoreductase (A-specific) (rxn05441): NADH + 9-methyl-trans-dec-2-enoyl-ACP => NAD(+) + 9-methyl-decanoyl-ACP [cytoplasm]. Genes: peg.893. EC 1.3.1.0
- 11-methyl-trans-dodec-2-enoyl-ACP:NAD+ oxidoreductase (A-specific) (rxn05442): NADH + 11-methyl-trans-dodec-2-enoyl-ACP => NAD(+) + 11-methyl-dodecanoyl-ACP [cytoplasm]. Genes: peg.893. EC 1.3.1.0
- 13-methyl-trans-tetra-dec-2-enoyl-ACP:NAD+ oxidoreductase (A-specific) (rxn05443): NADH + 13-methyl-trans-tetra-dec-2-enoyl-ACP => NAD(+) + 13-methyl-tetra-decanoyl-ACP [cytoplasm]. Genes: peg.893. EC 1.3.1.0
- 15-methyl-trans-hexa-dec-2-enoyl-ACP:NAD+ oxidoreductase (A-specific) (rxn05444): NADH + 15-methyl-trans-hexa-dec-2-enoyl-ACP => NAD(+) + 15-methyl-hexa-decanoyl-ACP [cytoplasm]. Genes: peg.893. EC 1.3.1.0
- 4-methyl-trans-pent-2-enoyl-ACP:NAD+ oxidoreductase (A-specific) (rxn05445): NADH + 4-methyl-trans-pent-2-enoyl-ACP => NAD(+) + 4-methyl-pentanoyl-ACP [cytoplasm]. Genes: peg.893. EC 1.3.1.0
- 6-methyl-trans-hept-2-enoyl-ACP:NAD+ oxidoreductase (A-specific) (rxn05446): NADH + 6-methyl-trans-hept-2-enoyl-ACP => NAD(+) + 6-methyl-heptanoyl-ACP [cytoplasm]. Genes: peg.893. EC 1.3.1.0
- 8-methyl-trans-non-2-enoyl-ACP:NAD+ oxidoreductase (A-specific) (rxn05447): NADH + 8-methyl-trans-non-2-enoyl-ACP => NAD(+) + 8-methyl-nonanoyl-ACP [cytoplasm]. Genes: peg.893. EC 1.3.1.0
- 10-methyl-trans-undec-2-enoyl-ACP:NAD+ oxidoreductase (A-specific) (rxn05448): NADH + 10-methyl-trans-undec-2-enoyl-ACP => NAD(+) + 10-methyl-undecanoyl-ACP [cytoplasm]. Genes: peg.893. EC 1.3.1.0
- 12-methyl-trans-tridec-2-enoyl-ACP:NAD+ oxidoreductase (A-specific) (rxn05449): NADH + 12-methyl-trans-tridec-2-enoyl-ACP => NAD(+) + 12-methyl-tridecanoyl-ACP [cytoplasm]. Genes: peg.893. EC 1.3.1.0
- 14-methyl-trans-pentadec-2-enoyl-ACP:NAD+ oxidoreductase (A-specific) (rxn05450): NADH + 14-methyl-trans-pentadec-2-enoyl-ACP => NAD(+) + 14-methyl-pentadecanoyl-ACP [cytoplasm]. Genes: peg.893. EC 1.3.1.0
- trans-Octodec-2-enoyl-ACP:NAD+ oxidoreductase (A-specific) (rxn05464): NADH + trans-Octodec-2-enoyl-ACP => NAD(+) + Octodecanoyl-ACP [cytoplasm]. Genes: peg.893. EC 1.3.1.0
- 4,4'-diapophytoene:FAD oxidoreductase (rxn07468): 15-cis-4,4'-diapophytoene => all-trans-4,4'-diaponeurosporene [cytoplasm]. Genes: peg.2434. EC 1.3.8.2
- Prephenate:NAD+ oxidoreductase(decarboxylating) (rxn01268): NAD(+) + prephenate => NADH + CO2 + 3-(4-hydroxyphenyl)pyruvate [cytoplasm]. Genes: peg.1240. EC 1.3.1.12
- Prephenate:NADP+ oxidoreductase(decarboxylating) (rxn01269): NADP(+) + prephenate => NADPH + CO2 + 3-(4-hydroxyphenyl)pyruvate [cytoplasm]. Genes: peg.1240. EC 1.3.1.13
- Butyryl-[acyl-carrier protein]:malonyl-CoA C-acyltransferase(decarboxylating, oxoacyl- and enoyl-reducing) (rxn05322): NADH + trans-but-2-enoyl-[acp] => NAD(+) + Butyryl-ACP [cytoplasm]. Genes: peg.893. EC 1.3.1.9, 2.3.1.86
- Dodecanoyl-[acyl-carrier protein]:malonyl-CoA C-acyltransferase(decarboxylating, oxoacyl- and enoyl-reducing) (rxn05324): NADH + trans-Dodec-2-enoyl-[acp] => NAD(+) + Dodecanoyl-ACP [cytoplasm]. Genes: peg.893. EC 1.3.1.9, 2.3.1.86
- Hexanoyl-[acyl-carrier protein]:malonyl-CoA C-acyltransferase(decarboxylating, oxoacyl- and enoyl-reducing) (rxn05326): NADH + (2E)-Hexenoyl-[acp] => NAD(+) + Hexanoyl-ACP [cytoplasm]. Genes: peg.893. EC 1.3.1.9, 2.3.1.86
- Octanoyl-[acyl-carrier protein]:malonyl-CoA C-acyltransferase(decarboxylating, oxoacyl- and enoyl-reducing) (rxn05325): NADH + (2E)-Octenoyl-[acp] => NAD(+) + Octanoyl-ACP [cytoplasm]. Genes: peg.893. EC 1.3.1.9, 2.3.1.86
- Decanoyl-[acyl-carrier protein]:malonyl-CoA C-acyltransferase(decarboxylating, oxoacyl- and enoyl-reducing) (rxn05327): NADH + trans-Dec-2-enoyl-[acp] => NAD(+) + Decanoyl-ACP [cytoplasm]. Genes: peg.893. EC 1.3.1.9, 2.3.1.86
- Tetradecanoyl-[acyl-carrier protein]:malonyl-CoA C-acyltransferase(decarboxylating, oxoacyl- and enoyl-reducing) (rxn05323): NADH + (2E)-Tetradecenoyl-[acp] => NAD(+) + myristoyl-[acyl-carrier protein] [cytoplasm]. Genes: peg.893. EC 1.3.1.9, 2.3.1.86
- Hexadecanoyl-[acyl-carrier protein]:malonyl-CoA C-acyltransferase(decarboxylating, oxoacyl- and enoyl-reducing) (rxn05328): NADH + trans-Hexadec-2-enoyl-[acp] => NAD(+) + palmitoyl-[acyl-carrier protein] [cytoplasm]. Genes: peg.893. EC 1.3.1.9
- trans-2-hexenoyl-CoA  reductase (NAD+) (rxn10010): (2E)-hexenoyl-CoA + NADH + H(+) => hexanoyl-CoA + NAD(+) [cytoplasm]. Genes: peg.173 or peg.2160. EC 1.3.1.44
- UDP-N-acetylmuramate:NADP+ oxidoreductase (rxn02285): NADPH + H(+) + UDP-N-acetyl-3-O-(1-carboxyvinyl)-alpha-D-glucosamine => UDP-N-acetyl-alpha-D-muramate + NADP(+) [cytoplasm]. Genes: peg.709. EC 1.3.1.98
- acyl-CoA dehydrogenase (octanoyl-CoA) (rxn10011): (2E)-octenoyl-CoA + NADH + H(+) => octanoyl-CoA + NAD(+) [cytoplasm]. Genes: peg.173 or peg.2160. EC 1.3.99.3
- acyl-CoA dehydrogenase (dodecanoyl-CoA) (rxn10013): (2E)-dodecenoyl-CoA + NADH + H(+) => dodecanoyl-CoA + NAD(+) [cytoplasm]. Genes: peg.173 or peg.2160. EC 1.3.1.9
- acyl-CoA dehydrogenase (tetradecanoyl-CoA) (rxn10014): (2E)-tetradecenoyl-CoA + NADH + H(+) => tetradecanoyl-CoA + NAD(+) [cytoplasm]. Genes: peg.173 or peg.2160. EC 1.3.99.3
- acyl-CoA dehydrogenase (hexadecanoyl-CoA) (rxn05732): (2E)-hexadecenoyl-CoA + NADH + H(+) => hexadecanoyl-CoA + NAD(+) [cytoplasm]. Genes: peg.173 or peg.2160. EC 1.3.1.38
- (S)-2-methylbutanoyl-CoA:oxygen 2,3-oxidoreductase (rxn02268): 2 (2S)-2-methylbutanoyl-CoA + O2 => 2 (2E)-2-methylbut-2-enoyl-CoA + 2 H2O [cytoplasm]. Genes: peg.173 or peg.2160. EC 1.3.99.2
- Succinate:(acceptor) oxidoreductase (rxn00288): FADH2 + 2 H(+) + fumarate <=> FAD + succinate [cytoplasm]. Genes: peg.1026 and peg.1027 and peg.1028. EC 1.3.5.1
- protoporphyrinogen-IX:oxygen oxidoreductase (rxn02304): 2 Protoporphyrin + 6 H2O <=> 2 protoporphyrinogen IX + 3 O2 [cytoplasm]. Genes: peg.1701. EC 1.3.3.4
- S-Adenosyl-L-methionine:uroporphyrin-III C-methyltransferase (rxn02774): NADH + H(+) + sirohydrochlorin <=> NAD(+) + Precorrin 2 [cytoplasm]. Genes: peg.2271 or peg.2499. EC 1.3.1.76
- Butanoyl-CoA:(acceptor) 2,3-oxidoreductase (rxn00868): NADH + (2E)-butenoyl-CoA + H(+) => butanoyl-CoA + NAD(+) [cytoplasm]. Genes: peg.173 or peg.2160. EC 1.3.1.44, 1.3.1.9
- (S)-dihydroorotate:quinone oxidoreductase (rxn08335): ubiquinone-8 + (S)-dihydroorotate => ubiquinol-8 + orotate [cytoplasm]. Genes: peg.2462. EC 1.3.5.2
- fumarate reductase complex (i.e. FRD, involved in anaerobic respiration, repressed in aerobic respiration) (rxn09272): ubiquinol-8 + fumarate <=> ubiquinone-8 + succinate [cytoplasm]. Genes: peg.1026 and peg.1027 and peg.1028. EC 1.3.5.1
- dihydroorotic acid (menaquinone-8) (rxn08336): (S)-dihydroorotate + menaquinone-8 => menaquinol-8 + orotate [cytoplasm]. Genes: peg.2462. EC 1.3.3.1
- fumarate reductase (rxn08527): menaquinol-8 + fumarate <=> menaquinone-8 + succinate [cytoplasm]. Genes: peg.1026 and peg.1027 and peg.1028. EC 1.3.99.1
- Coproporphyrinogen:oxygen oxidoreductase(decarboxylating) (rxn02303): 2 CO2 + protoporphyrinogen IX + 2 H2O <=> 2 H(+) + O2 + coproporphyrinogen III [cytoplasm]. Genes: peg.1458. EC 1.3.3.3
- (S)-dihydroorotate:fumarate oxidoreductase (rxn01360): (S)-dihydroorotate + O2 => orotate + H2O2 [cytoplasm]. Genes: peg.2462. EC 1.3.98.1
- fumarate reductase (rxn08528): 2-demethylmenaquinone-8 + succinate <=> 2-demethylmenaquinol-8 + fumarate [cytoplasm]. Genes: peg.1026 and peg.1027 and peg.1028. EC 1.3.99.1
